Organism: Desulfofustis glycolicus DSM 9705. Proteins placed by automatic annotation (unreviewed entries).

Sub-pathway: L-tryptophan from chorismate
Step 1 of 5: anthranilate synthase (EC 4.1.3.27). Genes: trpE (SAMN02745124_03570, A0A1M5Y2F2)
  chorismate + L-glutamine = anthranilate + pyruvate + L-glutamate + H(+) [RHEA:21732]
Step 2 of 5: anthranilate phosphoribosyltransferase (EC 2.4.2.18). Genes: trpD (SAMN02745124_03568, A0A1M5Y2E7)
  N-(5-phospho-beta-D-ribosyl)anthranilate + diphosphate = 5-phospho-alpha-D-ribose 1-diphosphate + anthranilate [RHEA:11768]
Step 3 of 5: phosphoribosylanthranilate isomerase (EC 5.3.1.24). Genes: trpF (SAMN02745124_03566, A0A1M5Y2Y0)
  N-(5-phospho-beta-D-ribosyl)anthranilate = 1-(2-carboxyphenylamino)-1-deoxy-D-ribulose 5-phosphate [RHEA:21540]
Step 4 of 5: indole-3-glycerol-phosphate synthase (EC 4.1.1.48). Genes: trpC (SAMN02745124_03567, A0A1M5Y252)
  1-(2-carboxyphenylamino)-1-deoxy-D-ribulose 5-phosphate + H(+) = (1S,2R)-1-C-(indol-3-yl)glycerol 3-phosphate + CO2 + H2O [RHEA:23476]
Step 5 of 5: tryptophan synthase (EC 4.2.1.20). Genes: trpB (SAMN02745124_01839, A0A1M5VR56), trpA (SAMN02745124_04128, A0A1M5YK61), trpB (SAMN02745124_04129, A0A1M5YK89)
  (1S,2R)-1-C-(indol-3-yl)glycerol 3-phosphate + L-serine = D-glyceraldehyde 3-phosphate + L-tryptophan + H2O [RHEA:10532]

Pathway: L-tryptophan biosynthesis (amino-acid biosynthesis) in Desulfofustis glycolicus DSM 9705.
